Iron-sulfur cluster biosynthesis in Methylophilales bacterium HTCC2181

Class: Cofactor biosynthesis. Proteins placed by automatic annotation (unreviewed entries).

Member: cysteine desulfurase (EC 2.8.1.7). Genes: iscS (MB2181_02920, A0P631)
  (sulfur carrier)-H + L-cysteine = (sulfur carrier)-SH + L-alanine [RHEA:43892]
